Protein biosynthesis > organelle machinery > mitochondrial ribosome > large ribosomal subunit proteome > component mtRPL13
Solanum tuberosum, MapMan bin assignment (PLAZA 5.0)

Identifier: 17.7.1.1.12
Parent bin: Protein biosynthesis > organelle machinery > mitochondrial ribosome > large ribosomal subunit proteome

Genes assigned to this bin (1):
- LOC102583353 (50S ribosomal protein L13)
